One subsystem of Pfuscoglaucum (Penicillium-GEMs), a genome-scale metabolic model of Penicillium fuscoglaucum: 5 reactions and 2 genes.
The model file names no subsystems; reactions are grouped by the subsystem or pathway that their identifiers have in BiGG, VMH, KEGG or MetaCyc, so a group may be only a fragment of its pathway.

1. no name ENZRXN-20292
   (3R)-3-hydroxy-lignoceroyl-CoA → trans-lignocer-2-enoyl-CoA + H2O  (CCO-CYTOSOL)
   Genes: PfusFM041S013-3g03190

2. no name ENZRXN-20313
   docosanoyl-CoA + malonyl-CoA + H+ → CO2 + 3-oxo-lignoceroyl-CoA + CoA  (CCO-CYTOSOL)
   Genes: PfusFM041S002-2g00784

3. no name ENZRXN-20293
   (3R)-3-hydroxy-cerotoyl-CoA → trans-cerot-2-enoyl-CoA + H2O  (CCO-CYTOSOL)
   Genes: PfusFM041S013-3g03190

4. no name ENZRXN-20285
   (3R)-3-hydroxy-arachidoyl-CoA → H2O + trans-arachido-2-enoyl-CoA  (CCO-CYTOSOL)
   Genes: PfusFM041S013-3g03190

5. no name ENZRXN-20291
   (3R)-3-hydroxy-behenoyl-CoA → trans-docos-2-enoyl-CoA + H2O  (CCO-CYTOSOL)
   Genes: PfusFM041S013-3g03190

Genes: PfusFM041S013-3g03190, PfusFM041S002-2g00784

Subsystem: very long chain fatty acid biosynthesis II